Glycine, serine, alanine, and threonine metabolism in Cellulomonas massiliensis MGYG HGUT 01416
Subsystem of AGORA2 Cellulomonas massiliensis MGYG HGUT 01416, a genome-scale metabolic model of Cellulomonas massiliensis MGYG HGUT 01416, version 2.01. It holds 17 reactions and 19 genes.

1. aspartate kinase, irreversible (ASPKi)
   L-aspartate + ATP → 4-Phospho-L-aspartate + ADP  (cytosol)
   Genes: Cellulomonas_massiliensis_MGYG_HGUT_01416__.RAST.CDS.455

2. aspartate-semialdehyde dehydrogenase (ASAD), EC 1.2.1.11
   L-Aspartate 4-semialdehyde + Nicotinamide adenine dinucleotide phosphate + hydrogenphosphate ⇌ 4-Phospho-L-aspartate + proton + Nicotinamide adenine dinucleotide phosphate - reduced  (cytosol)
   Genes: Cellulomonas_massiliensis_MGYG_HGUT_01416__.RAST.CDS.454

3. homoserine dehydrogenase (NADH) (HSDx), EC 1.1.1.3
   L-homoserine + Nicotinamide adenine dinucleotide ⇌ L-Aspartate 4-semialdehyde + proton + Nicotinamide adenine dinucleotide - reduced  (cytosol)
   Genes: Cellulomonas_massiliensis_MGYG_HGUT_01416__.RAST.CDS.40

4. homoserine dehydrogenase (NADPH) (HSDy), EC 1.1.1.3
   L-homoserine + Nicotinamide adenine dinucleotide phosphate ⇌ L-Aspartate 4-semialdehyde + proton + Nicotinamide adenine dinucleotide phosphate - reduced  (cytosol)
   Genes: Cellulomonas_massiliensis_MGYG_HGUT_01416__.RAST.CDS.40

5. homoserine kinase (HSK), EC 2.7.1.39
   ATP + L-homoserine → ADP + proton + O-phosphonato-L-homoserine(2-)  (cytosol)
   Genes: Cellulomonas_massiliensis_MGYG_HGUT_01416__.RAST.CDS.38

6. Threonine Synthase (THRS), EC 4.2.3.1
   Water + O-phosphonato-L-homoserine(2-) → hydrogenphosphate + L-threonine  (cytosol)
   Genes: Cellulomonas_massiliensis_MGYG_HGUT_01416__.RAST.CDS.39

7. Threonine aldolase (THRAi)
   L-threonine → Acetaldehyde + Glycine  (cytosol)
   Genes: Cellulomonas_massiliensis_MGYG_HGUT_01416__.RAST.CDS.2460

8. glycine-cleavage complex (GCCa), EC 1.4.4.2
   Glycine + proton + Lipoylprotein → S-Aminomethyldihydrolipoylprotein + Carbon dioxide  (cytosol)
   Genes: Cellulomonas_massiliensis_MGYG_HGUT_01416__.RAST.CDS.911

9. glycine cleavage complex (GCCb), EC 2.1.2.10
   S-Aminomethyldihydrolipoylprotein + 5,6,7,8-Tetrahydrofolate → Dihydrolipolprotein + 5,10-Methylenetetrahydrofolate + Ammonium  (cytosol)
   Genes: Cellulomonas_massiliensis_MGYG_HGUT_01416__.RAST.CDS.912 and Cellulomonas_massiliensis_MGYG_HGUT_01416__.RAST.CDS.913

10. glycine-cleavage complex (GCCc), EC 1.8.1.4
   Dihydrolipolprotein + Nicotinamide adenine dinucleotide → proton + Lipoylprotein + Nicotinamide adenine dinucleotide - reduced  (cytosol)
   Genes: Cellulomonas_massiliensis_MGYG_HGUT_01416__.RAST.CDS.76 or (Cellulomonas_massiliensis_MGYG_HGUT_01416__.RAST.CDS.913 and Cellulomonas_massiliensis_MGYG_HGUT_01416__.RAST.CDS.911) or (unknown gene and Cellulomonas_massiliensis_MGYG_HGUT_01416__.RAST.CDS.913 and unknown gene)

11. Glycine Hydroxymethyltransferase, Reversible (GHMT2r), EC 2.1.2.1
   L-serine + 5,6,7,8-Tetrahydrofolate ⇌ Glycine + Water + 5,10-Methylenetetrahydrofolate  (cytosol)
   Genes: Cellulomonas_massiliensis_MGYG_HGUT_01416__.RAST.CDS.1711

12. glycine C-acetyltransferase (GLYAT), EC 2.3.1.29
   Acetyl-CoA + Glycine ⇌ L-2-amino-3-oxobutanoic acid + Coenzyme A  (cytosol)
   Genes: Cellulomonas_massiliensis_MGYG_HGUT_01416__.RAST.CDS.3002

13. L-threonine dehydrogenase (THRD), EC 1.1.1.103
   Nicotinamide adenine dinucleotide + L-threonine → L-2-amino-3-oxobutanoic acid + proton + Nicotinamide adenine dinucleotide - reduced  (cytosol)
   Genes: Cellulomonas_massiliensis_MGYG_HGUT_01416__.RAST.CDS.3001

14. L-Threonine Deaminase (THRD_L), EC 4.3.1.19
   L-threonine → 2-Oxobutanoate + Ammonium  (cytosol)
   Genes: Cellulomonas_massiliensis_MGYG_HGUT_01416__.RAST.CDS.1535

15. 3-Phospho-D-glycerateNAD+ 2-oxidoreductase (PGCDr), EC 1.1.1.95
   3-Phospho-D-glycerate + Nicotinamide adenine dinucleotide ⇌ 3-phosphonatooxypyruvate(3-) + proton + Nicotinamide adenine dinucleotide - reduced  (cytosol)
   Genes: Cellulomonas_massiliensis_MGYG_HGUT_01416__.RAST.CDS.2745 or Cellulomonas_massiliensis_MGYG_HGUT_01416__.RAST.CDS.1985

16. Phosphoserine Transaminase (PSERT), EC 2.6.1.52
   3-phosphonatooxypyruvate(3-) + L-glutamate → 2-Oxoglutarate + O-Phospho-L-serine  (cytosol)
   Genes: Cellulomonas_massiliensis_MGYG_HGUT_01416__.RAST.CDS.1341

17. Phosphoserine Phosphatase (L-Serine) (PSP_L), EC 3.1.3.3
   Water + O-Phospho-L-serine → hydrogenphosphate + L-serine  (cytosol)
   Genes: Cellulomonas_massiliensis_MGYG_HGUT_01416__.RAST.CDS.2636 or Cellulomonas_massiliensis_MGYG_HGUT_01416__.RAST.CDS.1458

Genes: Cellulomonas_massiliensis_MGYG_HGUT_01416__.RAST.CDS.454, Cellulomonas_massiliensis_MGYG_HGUT_01416__.RAST.CDS.455, Cellulomonas_massiliensis_MGYG_HGUT_01416__.RAST.CDS.911, Cellulomonas_massiliensis_MGYG_HGUT_01416__.RAST.CDS.912, Cellulomonas_massiliensis_MGYG_HGUT_01416__.RAST.CDS.913, Cellulomonas_massiliensis_MGYG_HGUT_01416__.RAST.CDS.76, Cellulomonas_massiliensis_MGYG_HGUT_01416__.RAST.CDS.1711, Cellulomonas_massiliensis_MGYG_HGUT_01416__.RAST.CDS.3002, Cellulomonas_massiliensis_MGYG_HGUT_01416__.RAST.CDS.40, Cellulomonas_massiliensis_MGYG_HGUT_01416__.RAST.CDS.38, Cellulomonas_massiliensis_MGYG_HGUT_01416__.RAST.CDS.2745, Cellulomonas_massiliensis_MGYG_HGUT_01416__.RAST.CDS.1985, Cellulomonas_massiliensis_MGYG_HGUT_01416__.RAST.CDS.1341, Cellulomonas_massiliensis_MGYG_HGUT_01416__.RAST.CDS.2636, Cellulomonas_massiliensis_MGYG_HGUT_01416__.RAST.CDS.1458, Cellulomonas_massiliensis_MGYG_HGUT_01416__.RAST.CDS.2460, Cellulomonas_massiliensis_MGYG_HGUT_01416__.RAST.CDS.3001, Cellulomonas_massiliensis_MGYG_HGUT_01416__.RAST.CDS.1535, Cellulomonas_massiliensis_MGYG_HGUT_01416__.RAST.CDS.39